# Glycine, serine and threonine metabolism - Thalassolituus oleivorans MIL-1
KEGG pathway tol00260
Organism: Thalassolituus oleivorans MIL-1 (Prokaryotes > Bacteria > other Gammaproteobacteria > Thalassolituus)
Genes are placed on KEGG's reference pathway by orthology. The organism may not use every step.
Class: Metabolism > Amino acid metabolism

[Threonine biosynthesis, aspartate => homoserine => threonine (module M00018, complete in this genome)]
(1) L-Aspartate => 4-Phospho-L-aspartate. ATP + L-Aspartate <=> ADP + 4-Phospho-L-aspartate (R00480, EC 2.7.2.4). Catalysed by aspartate kinase: TOL_0447, TOL_3539.
(2) 4-Phospho-L-aspartate => L-Aspartate 4-semialdehyde. L-Aspartate 4-semialdehyde + Orthophosphate + NADP+ <=> 4-Phospho-L-aspartate + NADPH + H+ (R02291, EC 1.2.1.11). Catalysed by aspartate-semialdehyde dehydrogenase: TOL_1531.
(3) L-Aspartate 4-semialdehyde <=> L-Homoserine. L-Homoserine + NAD+ <=> L-Aspartate 4-semialdehyde + NADH + H+ (R01773, EC 1.1.1.3). Catalysed by homoserine dehydrogenase: TOL_2405. Alternatively: L-Homoserine + NADP+ <=> L-Aspartate 4-semialdehyde + NADPH + H+ (R01775, EC 1.1.1.3). Catalysed by homoserine dehydrogenase: TOL_2405.
(4) L-Homoserine => O-Phospho-L-homoserine. ATP + L-Homoserine <=> ADP + O-Phospho-L-homoserine (R01771, EC 2.7.1.39). Catalysed by phosphoserine / homoserine phosphotransferase: TOL_1620; homoserine kinase type II: TOL_0085.
(5) O-Phospho-L-homoserine => L-Threonine. O-Phospho-L-homoserine + H2O <=> L-Threonine + Orthophosphate (R01466, EC 4.2.3.1). Catalysed by threonine synthase: TOL_0990.

[Ectoine biosynthesis, aspartate => ectoine (module M00033, complete in this genome)]
(1) L-Aspartate => 4-Phospho-L-aspartate. Reaction R00480 (TOL_0447, TOL_3539), as in step 1 of module M00018.
(2) 4-Phospho-L-aspartate => L-Aspartate 4-semialdehyde. Reaction R02291 (TOL_1531), as in step 2 of module M00018.
(3) L-Aspartate 4-semialdehyde => L-2,4-Diaminobutanoate. L-Glutamate + L-Aspartate 4-semialdehyde <=> 2-Oxoglutarate + L-2,4-Diaminobutanoate (R06977, EC 2.6.1.76). Catalysed by diaminobutyrate-2-oxoglutarate transaminase: TOL_1523, TOL_3541.
(4) L-2,4-Diaminobutanoate => N(gamma)-Acetyldiaminobutyrate. L-2,4-Diaminobutanoate + Acetyl-CoA <=> N(gamma)-Acetyldiaminobutyrate + CoA (R06978, EC 2.3.1.178). Catalysed by L-2,4-diaminobutyric acid acetyltransferase: TOL_3542.
(5) N(gamma)-Acetyldiaminobutyrate => Ectoine. N(gamma)-Acetyldiaminobutyrate <=> H2O + Ectoine (R06979, EC 4.2.1.108). Catalysed by L-ectoine synthase: TOL_3540.

[Serine biosynthesis, glycerate-3P => serine (module M00020, complete in this genome)]
(1) 3-Phospho-D-glycerate <=> 3-Phosphonooxypyruvate. 3-Phospho-D-glycerate + NAD+ <=> 3-Phosphonooxypyruvate + NADH + H+ (R01513, EC 1.1.1.95). Catalysed by D-3-phosphoglycerate dehydrogenase / 2-oxoglutarate reductase: TOL_3245.
(2) 3-Phosphonooxypyruvate <=> O-Phospho-L-serine. O-Phospho-L-serine + 2-Oxoglutarate <=> 3-Phosphonooxypyruvate + L-Glutamate (R04173, EC 2.6.1.52). Catalysed by phosphoserine aminotransferase: TOL_2289.
(3) O-Phospho-L-serine => L-Serine. O-Phospho-L-serine + H2O <=> L-Serine + Orthophosphate (R00582, EC 3.1.3.3). Catalysed by phosphoserine phosphatase: TOL_3048; phosphoserine / homoserine phosphotransferase: TOL_1620.

[Glycine cleavage system (module M00621, complete in this genome)]
(1) Glycine + Lipoylprotein <=> [Protein]-S8-aminomethyldihydrolipoyllysine + CO2 (R03425, EC 1.4.4.2). Catalysed by glycine cleavage system P protein (glycine dehydrogenase): TOL_0769.
(2) [Protein]-S8-aminomethyldihydrolipoyllysine + Tetrahydrofolate <=> Dihydrolipoylprotein + 5,10-Methylenetetrahydrofolate + Ammonia (R04125, EC 2.1.2.10). Catalysed by glycine cleavage system T protein (aminomethyltransferase): TOL_0771.
(3) Dihydrolipoylprotein => Lipoylprotein. Dihydrolipoylprotein + NAD+ <=> Lipoylprotein + NADH + H+ (R03815, EC 1.8.1.4). Catalysed by dihydrolipoyl dehydrogenase: TOL_1496.
(4) From the substrate of step 2: Glycine + Tetrahydrofolate => Ammonia + 5,10-Methylenetetrahydrofolate. Glycine + Tetrahydrofolate + NAD+ <=> 5,10-Methylenetetrahydrofolate + Ammonia + CO2 + NADH + H+ (R01221, EC 1.4.1.27). Catalysed by glycine cleavage system P protein (glycine dehydrogenase): TOL_0769; dihydrolipoyl dehydrogenase: TOL_1496; glycine cleavage system T protein (aminomethyltransferase): TOL_0771; glycine cleavage system H protein: TOL_0770.

[Further reactions]
Glycine <=> L-Serine. 5,10-Methylenetetrahydrofolate + Glycine + H2O <=> Tetrahydrofolate + L-Serine (R00945, EC 2.1.2.1). Catalysed by glycine hydroxymethyltransferase: TOL_3136.
L-Serine => Pyruvate. L-Serine <=> Pyruvate + Ammonia (R00220, EC 4.3.1.19). Catalysed by threonine dehydratase: TOL_3556.
L-Threonine => 2-Oxobutanoate. L-Threonine <=> 2-Oxobutanoate + Ammonia (R00996, EC 4.3.1.19). Catalysed by threonine dehydratase: TOL_3556.
L-Serine => Phosphatidylserine. CDP-diacylglycerol + L-Serine <=> CMP + Phosphatidylserine (R01800, EC 2.7.8.8). Catalysed by CDP-diacylglycerol---serine O-phosphatidyltransferase: TOL_3258.
L-Serine => L-Tryptophan. L-Serine + Indoleglycerol phosphate <=> L-Tryptophan + D-Glyceraldehyde 3-phosphate + H2O (R02722, EC 4.2.1.20). Catalysed by tryptophan synthase alpha chain: TOL_1538; tryptophan synthase beta chain: TOL_1537.
D-Glycerate <=> Hydroxypyruvate. D-Glycerate + NAD+ <=> Hydroxypyruvate + NADH + H+ (R01388, EC 1.1.1.29). Catalysed by glycerate dehydrogenase: TOL_1323.
D-Glycerate => 3-Phospho-D-glycerate. ATP + D-Glycerate <=> ADP + 3-Phospho-D-glycerate (R01514, EC 2.7.1.31). Catalysed by D-glycerate 3-kinase: TOL_2106.
2-Phospho-D-glycerate <=> 3-Phospho-D-glycerate (R01518, EC 5.4.2.12). Catalysed by 2,3-bisphosphoglycerate-independent phosphoglycerate mutase: TOL_2978.

[Modules complete in this genome]
Serine biosynthesis, glycerate-3P => serine (M00020)
Ectoine biosynthesis, aspartate => ectoine (M00033)
Threonine biosynthesis, aspartate => homoserine => threonine (M00018)
Glycine cleavage system (M00621)
